Cell Envelope Biosynthesis in Chryseobacterium bovis DSM 19482
Subsystem of EMBL GEMs Chryseobacterium bovis DSM 19482, a genome-scale metabolic model of Chryseobacterium bovis DSM 19482. It holds 114 reactions and 34 genes.
The model file names no subsystems; reactions are grouped by the subsystem or pathway that their identifiers have in BiGG, VMH, KEGG or MetaCyc, so a group may be only a fragment of its pathway.

1. 3-oxoacyl-[acyl-carrier-protein] reductase (n-C4:0) (3OAR40), EC 1.1.1.100
   Acetoacetyl-ACP + H+ + Nicotinamide adenine dinucleotide phosphate - reduced ⇌ (3R)-3-Hydroxyacyl-[acyl-carrier protein] + Nicotinamide adenine dinucleotide phosphate  (cytosol)
   Genes: WP_076782925.1 or WP_084173851.1

2. 3-hydroxyacyl-[acyl-carrier-protein] dehydratase (n-C4:0) (3HAD40), EC 4.2.1.58
   (3R)-3-Hydroxyacyl-[acyl-carrier protein] → But-2-enoyl-[acyl-carrier protein] + H2O  (cytosol)

3. Enoyl-[acyl-carrier-protein] reductase (NADH) (n-C4:0) (EAR40x), EC 2.3.1.-
   But-2-enoyl-[acyl-carrier protein] + H+ + Nicotinamide adenine dinucleotide - reduced → Butyryl-ACP (n-C4:0ACP) + Nicotinamide adenine dinucleotide  (cytosol)
   Genes: WP_076782775.1 or WP_076784015.1 or WP_084173851.1

4. 3-oxoacyl-[acyl-carrier-protein] synthase (n-C6:0) (3OAS60), EC 2.3.1.86
   Butyryl-ACP (n-C4:0ACP) + H+ + Malonyl-[acyl-carrier protein] → 3-Oxohexanoyl-[acyl-carrier protein] + Acyl carrier protein + CO2  (cytosol)
   Genes: WP_076782821.1 or WP_076784016.1 or WP_076784332.1

5. 3-oxoacyl-[acyl-carrier-protein] reductase (n-C6:0) (3OAR60), EC 2.3.1.86
   3-Oxohexanoyl-[acyl-carrier protein] + H+ + Nicotinamide adenine dinucleotide phosphate - reduced ⇌ (R)-3-Hydroxyhexanoyl-[acyl-carrier protein] + Nicotinamide adenine dinucleotide phosphate  (cytosol)
   Genes: WP_076782925.1 or WP_084173851.1

6. 3-hydroxyacyl-[acyl-carrier-protein] dehydratase (n-C6:0) (3HAD60), EC 4.2.1.59
   (R)-3-Hydroxyhexanoyl-[acyl-carrier protein] → H2O + Trans-Hex-2-enoyl-[acyl-carrier protein]  (cytosol)

7. Enoyl-[acyl-carrier-protein] reductase (NADH) (n-C6:0) (EAR60x), EC 2.3.1.-
   H+ + Nicotinamide adenine dinucleotide - reduced + Trans-Hex-2-enoyl-[acyl-carrier protein] → Hexanoyl-ACP (n-C6:0ACP) + Nicotinamide adenine dinucleotide  (cytosol)
   Genes: WP_076782775.1 or WP_076784015.1 or WP_084173851.1

8. 3-oxoacyl-[acyl-carrier-protein] synthase (n-C8:0) (3OAS80), EC 2.3.1.86
   H+ + Hexanoyl-ACP (n-C6:0ACP) + Malonyl-[acyl-carrier protein] → 3-Oxooctanoyl-[acyl-carrier protein] + Acyl carrier protein + CO2  (cytosol)
   Genes: WP_076782821.1 or WP_076784016.1 or WP_076784332.1

9. 3-oxoacyl-[acyl-carrier-protein] reductase (n-C8:0) (3OAR80), EC 2.3.1.86
   3-Oxooctanoyl-[acyl-carrier protein] + H+ + Nicotinamide adenine dinucleotide phosphate - reduced ⇌ (R)-3-Hydroxyoctanoyl-[acyl-carrier protein] + Nicotinamide adenine dinucleotide phosphate  (cytosol)
   Genes: WP_076782925.1 or WP_084173851.1

10. 3-hydroxyacyl-[acyl-carrier-protein] dehydratase (n-C8:0) (3HAD80), EC 4.2.1.59
   (R)-3-Hydroxyoctanoyl-[acyl-carrier protein] → H2O + Trans-Oct-2-enoyl-[acyl-carrier protein]  (cytosol)

11. Enoyl-[acyl-carrier-protein] reductase (NADH) (n-C8:0) (EAR80x), EC 2.3.1.-
   H+ + Nicotinamide adenine dinucleotide - reduced + Trans-Oct-2-enoyl-[acyl-carrier protein] → Nicotinamide adenine dinucleotide + Octanoyl-ACP (n-C8:0ACP)  (cytosol)
   Genes: WP_076782775.1 or WP_076784015.1 or WP_084173851.1

12. 3-oxoacyl-[acyl-carrier-protein] synthase (n-C10:0) (3OAS100), EC 2.3.1.86
   H+ + Malonyl-[acyl-carrier protein] + Octanoyl-ACP (n-C8:0ACP) → 3-Oxodecanoyl-[acyl-carrier protein] + Acyl carrier protein + CO2  (cytosol)
   Genes: WP_076782821.1 or WP_076784016.1 or WP_076784332.1

13. 3-oxoacyl-[acyl-carrier-protein] reductase (n-C10:0) (3OAR100), EC 2.3.1.86
   3-Oxodecanoyl-[acyl-carrier protein] + H+ + Nicotinamide adenine dinucleotide phosphate - reduced ⇌ (R)-3-Hydroxydecanoyl-[acyl-carrier protein] + Nicotinamide adenine dinucleotide phosphate  (cytosol)
   Genes: WP_076782925.1 or WP_084173851.1

14. 3-hydroxyacyl-[acyl-carrier-protein] dehydratase (n-C10:0) (3HAD100), EC 4.2.1.59
   (R)-3-Hydroxydecanoyl-[acyl-carrier protein] → H2O + Trans-Dec-2-enoyl-[acyl-carrier protein]  (cytosol)

15. Enoyl-[acyl-carrier-protein] reductase (NADH) (n-C10:0) (EAR100x), EC 2.3.1.-
   H+ + Nicotinamide adenine dinucleotide - reduced + Trans-Dec-2-enoyl-[acyl-carrier protein] → Decanoyl-ACP (n-C10:0ACP) + Nicotinamide adenine dinucleotide  (cytosol)
   Genes: WP_076782775.1 or WP_076784015.1 or WP_084173851.1

16. 3-oxoacyl-[acyl-carrier-protein] synthase (n-C12:0) (3OAS120), EC 2.3.1.86
   Decanoyl-ACP (n-C10:0ACP) + H+ + Malonyl-[acyl-carrier protein] → 3-Oxododecanoyl-[acyl-carrier protein] + Acyl carrier protein + CO2  (cytosol)
   Genes: WP_076782821.1 or WP_076784016.1 or WP_076784332.1

17. 3-oxoacyl-[acyl-carrier-protein] reductase (n-C12:0) (3OAR120), EC 2.3.1.86
   3-Oxododecanoyl-[acyl-carrier protein] + H+ + Nicotinamide adenine dinucleotide phosphate - reduced ⇌ (R)-3-Hydroxydodecanoyl-[acyl-carrier protein] + Nicotinamide adenine dinucleotide phosphate  (cytosol)
   Genes: WP_076782925.1 or WP_084173851.1

18. 3-hydroxyacyl-[acyl-carrier-protein] dehydratase (n-C12:0) (3HAD120), EC 4.2.1.59
   (R)-3-Hydroxydodecanoyl-[acyl-carrier protein] → H2O + Trans-Dodec-2-enoyl-[acyl-carrier protein]  (cytosol)

19. Enoyl-[acyl-carrier-protein] reductase (NADH) (n-C12:0) (EAR120x), EC 2.3.1.-
   H+ + Nicotinamide adenine dinucleotide - reduced + Trans-Dodec-2-enoyl-[acyl-carrier protein] → Dodecanoyl-ACP (n-C12:0ACP) + Nicotinamide adenine dinucleotide  (cytosol)
   Genes: WP_076782775.1 or WP_076784015.1 or WP_084173851.1

20. 3-oxoacyl-[acyl-carrier-protein] synthase (n-C14:0) (3OAS140), EC 2.3.1.86
   Dodecanoyl-ACP (n-C12:0ACP) + H+ + Malonyl-[acyl-carrier protein] → 3-Oxotetradecanoyl-[acyl-carrier protein] + Acyl carrier protein + CO2  (cytosol)
   Genes: WP_076782821.1 or WP_076784016.1 or WP_076784332.1

21. 3-oxoacyl-[acyl-carrier-protein] reductase (n-C14:0) (3OAR140), EC 2.3.1.86
   3-Oxotetradecanoyl-[acyl-carrier protein] + H+ + Nicotinamide adenine dinucleotide phosphate - reduced ⇌ (R)-3-Hydroxytetradecanoyl-[acyl-carrier protein] + Nicotinamide adenine dinucleotide phosphate  (cytosol)
   Genes: WP_076782925.1 or WP_084173851.1

22. 3-hydroxyacyl-[acyl-carrier-protein] dehydratase (n-C14:0) (3HAD140), EC 4.2.1.59
   (R)-3-Hydroxytetradecanoyl-[acyl-carrier protein] → H2O + Trans-Tetradec-2-enoyl-[acyl-carrier protein]  (cytosol)

23. Enoyl-[acyl-carrier-protein] reductase (NADH) (n-C14:0) (EAR140x), EC 2.3.1.-
   H+ + Nicotinamide adenine dinucleotide - reduced + Trans-Tetradec-2-enoyl-[acyl-carrier protein] → Myristoyl-ACP (n-C14:0ACP) + Nicotinamide adenine dinucleotide  (cytosol)
   Genes: WP_076782775.1 or WP_076784015.1 or WP_084173851.1

24. 3-oxoacyl-[acyl-carrier-protein] synthase (n-C16:0) (3OAS160), EC 2.3.1.86
   H+ + Malonyl-[acyl-carrier protein] + Myristoyl-ACP (n-C14:0ACP) → 3-Oxohexadecanoyl-[acyl-carrier protein] + Acyl carrier protein + CO2  (cytosol)
   Genes: WP_076782821.1 or WP_076784016.1 or WP_076784332.1

25. 3-oxoacyl-[acyl-carrier-protein] reductase (n-C16:0) (3OAR160), EC 2.3.1.86
   3-Oxohexadecanoyl-[acyl-carrier protein] + H+ + Nicotinamide adenine dinucleotide phosphate - reduced ⇌ R-3-hydroxypalmitoyl-[acyl-carrier protein] + Nicotinamide adenine dinucleotide phosphate  (cytosol)
   Genes: WP_076782925.1 or WP_084173851.1

26. 3-hydroxyacyl-[acyl-carrier-protein] dehydratase (n-C16:0) (3HAD160), EC 4.2.1.59
   R-3-hydroxypalmitoyl-[acyl-carrier protein] → H2O + Trans-Hexadec-2-enoyl-[acyl-carrier protein]  (cytosol)

27. Enoyl-[acyl-carrier-protein] reductase (NADH) (n-C16:0) (EAR160x), EC 1.3.1.9
   H+ + Nicotinamide adenine dinucleotide - reduced + Trans-Hexadec-2-enoyl-[acyl-carrier protein] → Nicotinamide adenine dinucleotide + Palmitoyl-ACP (n-C16:0ACP)  (cytosol)
   Genes: WP_076782775.1 or WP_076784015.1 or WP_084173851.1

28. 3-oxoacyl-[acyl-carrier-protein] synthase (n-C18:0) (3OAS180), EC 2.3.1.41
   H+ + Malonyl-[acyl-carrier protein] + Palmitoyl-ACP (n-C16:0ACP) → 3-Oxooctadecanoyl-[acyl-carrier protein] + Acyl carrier protein + CO2  (cytosol)
   Genes: WP_076782821.1 or WP_076784016.1 or WP_076784332.1

29. 3-oxoacyl-[acyl-carrier-protein] reductase (n-C18:0) (3OAR180), EC 1.1.1.100
   3-Oxooctadecanoyl-[acyl-carrier protein] + H+ + Nicotinamide adenine dinucleotide phosphate - reduced ⇌ (R)-3-Hydroxyoctadecanoyl-[acyl-carrier protein] + Nicotinamide adenine dinucleotide phosphate  (cytosol)
   Genes: WP_076782925.1 or WP_084173851.1

30. 3-hydroxyacyl-[acyl-carrier-protein] dehydratase (n-C18:0) (3HAD180), EC 4.2.1.61
   (R)-3-Hydroxyoctadecanoyl-[acyl-carrier protein] → H2O + Trans-octadec-2-enoyl-[acyl-carrier protein]  (cytosol)

31. Enoyl-[acyl-carrier-protein] reductase (NADH) (n-C18:0) (EAR180x), EC 1.3.1.9
   H+ + Nicotinamide adenine dinucleotide - reduced + Trans-octadec-2-enoyl-[acyl-carrier protein] → Nicotinamide adenine dinucleotide + Octadecanoyl-ACP (n-C18:0ACP)  (cytosol)
   Genes: WP_076782775.1 or WP_076784015.1 or WP_084173851.1

32. Enoyl-[acyl-carrier-protein] reductase (NADPH) (n-C18:0) (EAR180y), EC 1.3.1.10
   H+ + Nicotinamide adenine dinucleotide phosphate - reduced + Trans-octadec-2-enoyl-[acyl-carrier protein] → Nicotinamide adenine dinucleotide phosphate + Octadecanoyl-ACP (n-C18:0ACP)  (cytosol)
   Genes: WP_076784015.1 or WP_084173851.1

33. Acyl-[acyl-carrier-protein] synthetase  (n-C14:1) (AACPS2), EC 6.2.1.20
   Acyl carrier protein + ATP + Tetradecenoate (n-C14:1) → AMP + Diphosphate + Cis-tetradec-7-enoyl-[acyl-carrier protein] (n-C14:1)  (cytosol)

34. 3-oxoacyl-[acyl-carrier-protein] synthase (n-C16:1) (3OAS161), EC 2.3.1.41
   H+ + Malonyl-[acyl-carrier protein] + Cis-tetradec-7-enoyl-[acyl-carrier protein] (n-C14:1) → 3-oxo-cis-palm-9-eoyl-[acyl-carrier protein] + Acyl carrier protein + CO2  (cytosol)
   Genes: WP_076782821.1 or WP_076784016.1 or WP_076784332.1

35. 3-oxoacyl-[acyl-carrier-protein] reductase (n-C16:1) (3OAR161), EC 1.1.1.100
   3-oxo-cis-palm-9-eoyl-[acyl-carrier protein] + H+ + Nicotinamide adenine dinucleotide phosphate - reduced → (R)-3-hydroxy-cis-palm-9-eoyl-[acyl-carrier protein] + Nicotinamide adenine dinucleotide phosphate  (cytosol)
   Genes: WP_076782925.1 or WP_084173851.1

36. 3-hydroxyacyl-[acyl-carrier-protein] dehydratase (n-C16:1) (3HAD161), EC 4.2.1.61
   (R)-3-hydroxy-cis-palm-9-eoyl-[acyl-carrier protein] → H2O + Trans-3-cis-9-palmitoleoyl-[acyl-carrier protein]  (cytosol)

37. Enoyl-[acyl-carrier-protein] reductase (NADH) (n-C16:1) (EAR161x), EC 1.3.1.9
   H+ + Nicotinamide adenine dinucleotide - reduced + Trans-3-cis-9-palmitoleoyl-[acyl-carrier protein] → Cis-hexadec-9-enoyl-[acyl-carrier protein] (n-C16:1) + Nicotinamide adenine dinucleotide  (cytosol)
   Genes: WP_076782775.1 or WP_076784015.1 or WP_084173851.1

38. 3-oxoacyl-[acyl-carrier-protein] synthase (n-C18:1) (3OAS181), EC 2.3.1.179
   H+ + Cis-hexadec-9-enoyl-[acyl-carrier protein] (n-C16:1) + Malonyl-[acyl-carrier protein] → 3-oxo-cis-vacc-11-enoyl-[acyl-carrier protein] + Acyl carrier protein + CO2  (cytosol)
   Genes: WP_076782821.1 or WP_076784016.1 or WP_076784332.1

39. 3-oxoacyl-[acyl-carrier-protein] reductase (n-C18:1) (3OAR181), EC 1.1.1.100
   3-oxo-cis-vacc-11-enoyl-[acyl-carrier protein] + H+ + Nicotinamide adenine dinucleotide phosphate - reduced → (R)-3-hydroxy-cis-vacc-11-enoyl-[acyl-carrier protein] + Nicotinamide adenine dinucleotide phosphate  (cytosol)
   Genes: WP_076782925.1 or WP_084173851.1

40. 3-hydroxyacyl-[acyl-carrier-protein] dehydratase (n-C18:1) (3HAD181), EC 4.2.1.61
   (R)-3-hydroxy-cis-vacc-11-enoyl-[acyl-carrier protein] → H2O + Trans-3-cis-11-vacceoyl-[acyl-carrier protein]  (cytosol)

41. Enoyl-[acyl-carrier-protein] reductase (NADH) (n-C18:1) (EAR181x), EC 1.3.1.9
   H+ + Nicotinamide adenine dinucleotide - reduced + Trans-3-cis-11-vacceoyl-[acyl-carrier protein] → Nicotinamide adenine dinucleotide + Cis-octadec-11-enoyl-[acyl-carrier protein] (n-C18:1)  (cytosol)
   Genes: WP_076782775.1 or WP_076784015.1 or WP_084173851.1

42. Enoyl-[acyl-carrier-protein] reductase (NADPH) (n-C18:1) (EAR181y), EC 1.3.1.10
   H+ + Nicotinamide adenine dinucleotide phosphate - reduced + Trans-3-cis-11-vacceoyl-[acyl-carrier protein] → Nicotinamide adenine dinucleotide phosphate + Cis-octadec-11-enoyl-[acyl-carrier protein] (n-C18:1)  (cytosol)
   Genes: WP_076784015.1 or WP_084173851.1

43. Acyl-[acyl-carrier-protein] synthetase  (n-C8:0) (AACPS9), EC 6.2.1.
   Acyl carrier protein + ATP + Octanoate (n-C8:0) → AMP + Octanoyl-ACP (n-C8:0ACP) + Diphosphate  (cytosol)

44. Fatty-acyl-ACP hydrolase (FA80ACPHi), EC 3.1.2.21
   H2O + Octanoyl-ACP (n-C8:0ACP) → Acyl carrier protein + H+ + Octanoate (n-C8:0)  (cytosol)
   Genes: WP_076783716.1

45. Fatty-acyl-ACP hydrolase (FA161ACPHi), EC 3.1.2.14
   H2O + Cis-hexadec-9-enoyl-[acyl-carrier protein] (n-C16:1) → Acyl carrier protein + H+ + Hexadecenoate (n-C16:1)  (cytosol)
   Genes: WP_076783716.1

46. Enoyl-[acyl-carrier-protein] reductase (NADPH) (n-C16:1) (EAR161y), EC 1.3.1.10
   H+ + Nicotinamide adenine dinucleotide phosphate - reduced + Trans-3-cis-9-palmitoleoyl-[acyl-carrier protein] → Cis-hexadec-9-enoyl-[acyl-carrier protein] (n-C16:1) + Nicotinamide adenine dinucleotide phosphate  (cytosol)
   Genes: WP_076784015.1 or WP_084173851.1

47. Fatty-acyl-ACP hydrolase (FA141ACPHi), EC 3.1.2.14
   H2O + Cis-tetradec-7-enoyl-[acyl-carrier protein] (n-C14:1) → Acyl carrier protein + H+ + Tetradecenoate (n-C14:1)  (cytosol)
   Genes: WP_076783716.1

48. Fatty-acyl-ACP hydrolase (FA160ACPHi), EC 3.1.2.14
   H2O + Palmitoyl-ACP (n-C16:0ACP) → Acyl carrier protein + H+ + Hexadecanoate (n-C16:0)  (cytosol)
   Genes: WP_076783716.1

49. Enoyl-[acyl-carrier-protein] reductase (NADPH) (n-C16:0) (EAR160y), EC 1.3.1.10
   H+ + Nicotinamide adenine dinucleotide phosphate - reduced + Trans-Hexadec-2-enoyl-[acyl-carrier protein] → Nicotinamide adenine dinucleotide phosphate + Palmitoyl-ACP (n-C16:0ACP)  (cytosol)
   Genes: WP_076784015.1 or WP_084173851.1

50. Fatty-acyl-ACP hydrolase (FA140ACPHi), EC 3.1.2.14
   H2O + Myristoyl-ACP (n-C14:0ACP) → Acyl carrier protein + H+ + Tetradecanoate (n-C14:0)  (cytosol)
   Genes: WP_076783716.1

51. Enoyl-[acyl-carrier-protein] reductase (NADPH) (n-C14:0) (EAR140y), EC 2.3.1.86
   H+ + Nicotinamide adenine dinucleotide phosphate - reduced + Trans-Tetradec-2-enoyl-[acyl-carrier protein] → Myristoyl-ACP (n-C14:0ACP) + Nicotinamide adenine dinucleotide phosphate  (cytosol)
   Genes: WP_076784015.1 or WP_084173851.1

52. Fatty-acyl-ACP hydrolase (FA120ACPHi), EC 3.1.2.21
   Dodecanoyl-ACP (n-C12:0ACP) + H2O → Acyl carrier protein + Dodecanoate (n-C12:0) + H+  (cytosol)
   Genes: WP_076783716.1

53. Enoyl-[acyl-carrier-protein] reductase (NADPH) (n-C12:0) (EAR120y), EC 2.3.1.86
   H+ + Nicotinamide adenine dinucleotide phosphate - reduced + Trans-Dodec-2-enoyl-[acyl-carrier protein] → Dodecanoyl-ACP (n-C12:0ACP) + Nicotinamide adenine dinucleotide phosphate  (cytosol)
   Genes: WP_076784015.1 or WP_084173851.1

54. Enoyl-[acyl-carrier-protein] reductase (NADPH) (n-C10:0) (EAR100y), EC 2.3.1.86
   H+ + Nicotinamide adenine dinucleotide phosphate - reduced + Trans-Dec-2-enoyl-[acyl-carrier protein] → Decanoyl-ACP (n-C10:0ACP) + Nicotinamide adenine dinucleotide phosphate  (cytosol)
   Genes: WP_076784015.1 or WP_084173851.1

55. Trans-2-decenoyl-ACP isomerase (T2DECAI)
   Trans-Dec-2-enoyl-[acyl-carrier protein] ⇌ Cis-dec-3-enoyl-[acyl-carrier protein] (n-C10:1)  (cytosol)

56. 3-oxoacyl-[acyl-carrier-protein] synthase (n-C12:1) (3OAS121), EC 2.3.1.41
   Cis-dec-3-enoyl-[acyl-carrier protein] (n-C10:1) + H+ + Malonyl-[acyl-carrier protein] → 3-oxo-cis-dodec-5-enoyl-[acyl-carrier protein] + Acyl carrier protein + CO2  (cytosol)
   Genes: WP_076782821.1 or WP_076784016.1 or WP_076784332.1

57. 3-oxoacyl-[acyl-carrier-protein] reductase (n-C12:1) (3OAR121), EC 1.1.1.100
   3-oxo-cis-dodec-5-enoyl-[acyl-carrier protein] + H+ + Nicotinamide adenine dinucleotide phosphate - reduced → (R)-3-hydroxy-cis-dodec-5-enoyl-[acyl-carrier protein] + Nicotinamide adenine dinucleotide phosphate  (cytosol)
   Genes: WP_076782925.1 or WP_084173851.1

58. 3-hydroxyacyl-[acyl-carrier-protein] dehydratase (n-C12:1) (3HAD121), EC 4.2.1.61
   (R)-3-hydroxy-cis-dodec-5-enoyl-[acyl-carrier protein] → H2O + Trans-3-cis-5-dodecenoyl-[acyl-carrier protein]  (cytosol)

59. Enoyl-[acyl-carrier-protein] reductase (NADH) (n-C12:1) (EAR121x), EC 1.3.1.9
   H+ + Nicotinamide adenine dinucleotide - reduced + Trans-3-cis-5-dodecenoyl-[acyl-carrier protein] → Cis-dodec-5-enoyl-[acyl-carrier protein] (n-C12:1) + Nicotinamide adenine dinucleotide  (cytosol)
   Genes: WP_076782775.1 or WP_076784015.1 or WP_084173851.1

60. 3-oxoacyl-[acyl-carrier-protein] synthase (n-C14:1) (3OAS141), EC 2.3.1.41
   Cis-dodec-5-enoyl-[acyl-carrier protein] (n-C12:1) + H+ + Malonyl-[acyl-carrier protein] → 3-oxo-cis-myristol-7-eoyl-[acyl-carrier protein] + Acyl carrier protein + CO2  (cytosol)
   Genes: WP_076782821.1 or WP_076784016.1 or WP_076784332.1

61. 3-oxoacyl-[acyl-carrier-protein] reductase (n-C14:1) (3OAR141), EC 1.1.1.100
   3-oxo-cis-myristol-7-eoyl-[acyl-carrier protein] + H+ + Nicotinamide adenine dinucleotide phosphate - reduced → (R)-3-hydroxy-cis-myristol-7-eoyl-[acyl-carrier protein] + Nicotinamide adenine dinucleotide phosphate  (cytosol)
   Genes: WP_076782925.1 or WP_084173851.1

62. 3-hydroxyacyl-[acyl-carrier-protein] dehydratase (n-C14:1) (3HAD141), EC 4.2.1.61
   (R)-3-hydroxy-cis-myristol-7-eoyl-[acyl-carrier protein] → H2O + Trans-3-cis-7-myristoleoyl-[acyl-carrier protein]  (cytosol)

63. Enoyl-[acyl-carrier-protein] reductase (NADH) (n-C14:1) (EAR141x), EC 1.3.1.9
   H+ + Nicotinamide adenine dinucleotide - reduced + Trans-3-cis-7-myristoleoyl-[acyl-carrier protein] → Nicotinamide adenine dinucleotide + Cis-tetradec-7-enoyl-[acyl-carrier protein] (n-C14:1)  (cytosol)
   Genes: WP_076782775.1 or WP_076784015.1 or WP_084173851.1

64. Enoyl-[acyl-carrier-protein] reductase (NADPH) (n-C14:1) (EAR141y), EC 1.3.1.10
   H+ + Nicotinamide adenine dinucleotide phosphate - reduced + Trans-3-cis-7-myristoleoyl-[acyl-carrier protein] → Nicotinamide adenine dinucleotide phosphate + Cis-tetradec-7-enoyl-[acyl-carrier protein] (n-C14:1)  (cytosol)
   Genes: WP_076784015.1 or WP_084173851.1

65. Enoyl-[acyl-carrier-protein] reductase (NADPH) (n-C12:1) (EAR121y), EC 1.3.1.10
   H+ + Nicotinamide adenine dinucleotide phosphate - reduced + Trans-3-cis-5-dodecenoyl-[acyl-carrier protein] → Cis-dodec-5-enoyl-[acyl-carrier protein] (n-C12:1) + Nicotinamide adenine dinucleotide phosphate  (cytosol)
   Genes: WP_076784015.1 or WP_084173851.1

66. Enoyl-[acyl-carrier-protein] reductase (NADPH) (n-C8:0) (EAR80y), EC 2.3.1.86
   H+ + Nicotinamide adenine dinucleotide phosphate - reduced + Trans-Oct-2-enoyl-[acyl-carrier protein] → Nicotinamide adenine dinucleotide phosphate + Octanoyl-ACP (n-C8:0ACP)  (cytosol)
   Genes: WP_076784015.1 or WP_084173851.1

67. Enoyl-[acyl-carrier-protein] reductase (NADPH) (n-C6:0) (EAR60y), EC 2.3.1.86
   H+ + Nicotinamide adenine dinucleotide phosphate - reduced + Trans-Hex-2-enoyl-[acyl-carrier protein] → Hexanoyl-ACP (n-C6:0ACP) + Nicotinamide adenine dinucleotide phosphate  (cytosol)
   Genes: WP_076784015.1 or WP_084173851.1

68. Enoyl-[acyl-carrier-protein] reductase (NADPH) (n-C4:0) (EAR40y), EC 2.3.1.86
   But-2-enoyl-[acyl-carrier protein] + H+ + Nicotinamide adenine dinucleotide phosphate - reduced → Butyryl-ACP (n-C4:0ACP) + Nicotinamide adenine dinucleotide phosphate  (cytosol)
   Genes: WP_076784015.1 or WP_084173851.1

69. D-alanine-D-alanine ligase (reversible) (ALAALAr), EC 6.3.2.4
   2 D-Alanine + ATP ⇌ ADP + D-Alanyl-D-alanine + H+ + Phosphate  (cytosol)
   Genes: WP_076782828.1

70. UDP-N-acetylmuramoyl-L-alanyl-D-glutamyl-meso-2,6-diaminopimeloyl-D-alanyl-D-alanine synthetase (UGMDDS), EC 6.3.2.10
   D-Alanyl-D-alanine + ATP + UDP-N-acetylmuramoyl-L-alanyl-D-gamma-glutamyl-meso-2,6-diaminopimelate → ADP + H+ + Phosphate + UDP-N-acetylmuramoyl-L-alanyl-D-glutamyl-meso-2,6-diaminopimeloyl-D-alanyl-D-alanine  (cytosol)
   Genes: WP_076783504.1

71. Phospho-N-acetylmuramoyl-pentapeptide-transferase (meso-2,6-diaminopimelate) (PAPPT3), EC 2.7.8.13
   Undecaprenyl phosphate + UDP-N-acetylmuramoyl-L-alanyl-D-glutamyl-meso-2,6-diaminopimeloyl-D-alanyl-D-alanine → Undecaprenyl-diphospho-N-acetylmuramoyl-L-alanyl-D-glutamyl-meso-2,6-diaminopimeloyl-D-alanyl-D-alanine + UMP  (cytosol)
   Genes: WP_076781423.1

72. UDP-N-acetylglucosamine-N-acetylmuramyl-(pentapeptide)pyrophosphoryl-undecaprenol N-acetylglucosamine transferase (UAGPT3), EC 2.4.1.227
   UDP-N-acetyl-D-glucosamine + Undecaprenyl-diphospho-N-acetylmuramoyl-L-alanyl-D-glutamyl-meso-2,6-diaminopimeloyl-D-alanyl-D-alanine → H+ + Undecaprenyl-diphospho-N-acetylmuramoyl-(N-acetylglucosamine)-L-ala-D-glu-meso-2,6-diaminopimeloyl-D-ala-D-ala + UDP  (cytosol)
   Genes: WP_076781529.1

73. Fatty-acid-CoA ligase (decanoate transport via vectoral Co-A coupling) (FACOAL100t2pp)
   ATP [cytosol] + Coenzyme A [cytosol] + Decanoate (n-C10:0) [periplasm] + H+ [periplasm] → AMP [cytosol] + Decanoyl-CoA (n-C10:0CoA) [cytosol] + H+ [cytosol] + Diphosphate [cytosol]
   Genes: WP_076781789.1 or WP_076784364.1

74. Fatty-acid-CoA ligase (dodecanoate transport via vectoral Co-A coupling) (FACOAL120t2pp)
   ATP [cytosol] + Coenzyme A [cytosol] + Dodecanoate (n-C12:0) [periplasm] + H+ [periplasm] → AMP [cytosol] + Dodecanoyl-CoA (n-C12:0CoA) [cytosol] + H+ [cytosol] + Diphosphate [cytosol]
   Genes: WP_076781789.1 or WP_076784364.1

75. Fatty-acid-CoA ligase (tetradecanoate transport via vectoral Co-A coupling) (FACOAL140t2pp)
   ATP [cytosol] + Coenzyme A [cytosol] + H+ [periplasm] + Tetradecanoate (n-C14:0) [periplasm] → AMP [cytosol] + H+ [cytosol] + Diphosphate [cytosol] + Tetradecanoyl-CoA (n-C14:0CoA) [cytosol]
   Genes: WP_076781789.1 or WP_076784364.1

76. Fatty-acid-CoA thioesterase (tetradecanoate) (FACOAE140), EC 3.1.2.2
   H2O + Tetradecanoyl-CoA (n-C14:0CoA) → Coenzyme A + H+ + Tetradecanoate (n-C14:0)  (cytosol)
   Genes: WP_076781944.1

77. Fatty-acid-CoA ligase (tetradecenoate transport via vectoral Co-A coupling) (FACOAL141t2pp)
   ATP [cytosol] + Coenzyme A [cytosol] + H+ [periplasm] + Tetradecenoate (n-C14:1) [periplasm] → AMP [cytosol] + H+ [cytosol] + Diphosphate [cytosol] + Tetradecenoyl-CoA (n-C14:1CoA) [cytosol]
   Genes: WP_076781789.1 or WP_076784364.1

78. Fatty-acid-CoA ligase (hexadecanoate transport via vectoral Co-A coupling) (FACOAL160t2pp)
   ATP [cytosol] + Coenzyme A [cytosol] + H+ [periplasm] + Hexadecanoate (n-C16:0) [periplasm] → AMP [cytosol] + H+ [cytosol] + Palmitoyl-CoA (n-C16:0CoA) [cytosol] + Diphosphate [cytosol]
   Genes: WP_076781789.1 or WP_076784364.1

79. Fatty-acid-CoA thioesterase (hexadecanoate) (FACOAE160), EC 3.1.2.22
   H2O + Palmitoyl-CoA (n-C16:0CoA) → Coenzyme A + H+ + Hexadecanoate (n-C16:0)  (cytosol)
   Genes: WP_076781944.1

80. Fatty-acid-CoA ligase (hexadecenoate transport via vectoral Co-A coupling) (FACOAL161t2pp)
   ATP [cytosol] + Coenzyme A [cytosol] + H+ [periplasm] + Hexadecenoate (n-C16:1) [periplasm] → AMP [cytosol] + H+ [cytosol] + Hexadecenoyl-CoA (n-C16:1CoA) [cytosol] + Diphosphate [cytosol]
   Genes: WP_076781789.1 or WP_076784364.1

81. Fatty-acid-CoA thioesterase (hexadecenoate) (FACOAE161)
   H2O + Hexadecenoyl-CoA (n-C16:1CoA) → Coenzyme A + H+ + Hexadecenoate (n-C16:1)  (cytosol)
   Genes: WP_076781944.1

82. Fatty-acid-CoA ligase (octadecanoate transport via vectoral Co-A coupling) (FACOAL180t2pp)
   ATP [cytosol] + Coenzyme A [cytosol] + H+ [periplasm] + Octadecanoate (n-C18:0) [periplasm] → AMP [cytosol] + H+ [cytosol] + Diphosphate [cytosol] + Stearoyl-CoA (n-C18:0CoA) [cytosol]
   Genes: WP_076781789.1 or WP_076784364.1

83. Fatty-acid-CoA ligase (octadecenoate transport via vectoral Co-A coupling) (FACOAL181t2pp)
   ATP [cytosol] + Coenzyme A [cytosol] + H+ [periplasm] + Octadecenoate (n-C18:1) [periplasm] → AMP [cytosol] + H+ [cytosol] + Octadecenoyl-CoA (n-C18:1CoA) [cytosol] + Diphosphate [cytosol]
   Genes: WP_076781789.1 or WP_076784364.1

84. Fatty-acid-CoA ligase (hexanoate transport via vectoral Co-A coupling) (FACOAL60t2pp)
   ATP [cytosol] + Coenzyme A [cytosol] + H+ [periplasm] + Hexanoate (n-C6:0) [periplasm] → AMP [cytosol] + H+ [cytosol] + Hexanoyl-CoA (n-C6:0CoA) [cytosol] + Diphosphate [cytosol]
   Genes: WP_076781789.1 or WP_076784364.1

85. Fatty-acid-CoA ligase (octanoate transport via vectoral Co-A coupling) (FACOAL80t2pp)
   ATP [cytosol] + Coenzyme A [cytosol] + H+ [periplasm] + Octanoate (n-C8:0) [periplasm] → AMP [cytosol] + H+ [cytosol] + Octanoyl-CoA (n-C8:0CoA) [cytosol] + Diphosphate [cytosol]
   Genes: WP_076781789.1 or WP_076784364.1

86. Glucosamine-1-phosphate N-acetyltransferase (G1PACT), EC 2.3.1.157
   Acetyl-CoA + D-Glucosamine 1-phosphate → N-Acetyl-D-glucosamine 1-phosphate + Coenzyme A + H+  (cytosol)
   Genes: WP_076783793.1

87. UDP-N-acetylglucosamine diphosphorylase (UAGDP), EC 2.7.7.23
   N-Acetyl-D-glucosamine 1-phosphate + H+ + UTP → Diphosphate + UDP-N-acetyl-D-glucosamine  (cytosol)
   Genes: WP_076783793.1

88. UDP-N-acetylglucosamine 1-carboxyvinyltransferase (UAGCVT), EC 2.5.1.7
   Phosphoenolpyruvate + UDP-N-acetyl-D-glucosamine → Phosphate + UDP-N-acetyl-3-O-(1-carboxyvinyl)-D-glucosamine  (cytosol)
   Genes: WP_076782364.1

89. UDP-N-acetylenolpyruvoylglucosamine reductase (UAPGR), EC 1.3.1.98
   H+ + Nicotinamide adenine dinucleotide phosphate - reduced + UDP-N-acetyl-3-O-(1-carboxyvinyl)-D-glucosamine → Nicotinamide adenine dinucleotide phosphate + UDP-N-acetylmuramate  (cytosol)
   Genes: WP_076782358.1

90. UDP-N-acetylmuramoyl-L-alanine synthetase (UAMAS), EC 6.3.2.8
   L-Alanine + ATP + UDP-N-acetylmuramate → ADP + H+ + Phosphate + UDP-N-acetylmuramoyl-L-alanine  (cytosol)
   Genes: WP_076781417.1 or WP_076781793.1

91. UDP-N-acetylmuramoyl-L-alanyl-D-glutamate synthetase (UAMAGS), EC 6.3.2.9
   ATP + D-Glutamate + UDP-N-acetylmuramoyl-L-alanine → ADP + H+ + Phosphate + UDP-N-acetylmuramoyl-L-alanyl-D-glutamate  (cytosol)
   Genes: WP_076781421.1

92. UDP-N-acetylmuramoyl-L-alanyl-D-glutamyl-meso-2,6-diaminopimelate synthetase (UAAGDS), EC 6.3.2.13
   Meso-2,6-Diaminoheptanedioate + ATP + UDP-N-acetylmuramoyl-L-alanyl-D-glutamate → ADP + H+ + Phosphate + UDP-N-acetylmuramoyl-L-alanyl-D-gamma-glutamyl-meso-2,6-diaminopimelate  (cytosol)
   Genes: WP_076781425.1

93. Alpha-D-glucose cytidylyltransferase (G1PCTYT), EC 2.7.7.33
   CTP + D-Glucose 1-phosphate + H+ ⇌ Diphosphate + CDP-glucose  (cytosol)

94. CDP glucose 4 6 dehydratase (CDPGLC46DH), EC 4.2.1.45
   CDP-glucose → H2O + CDP-4-dehydro-6-deoxy-D-glucose  (cytosol)

95. CDP 4 dehydro 6 deoxyglucose reductase (CDP4D6DGLCRx)
   H+ + Nicotinamide adenine dinucleotide - reduced + CDP-4-dehydro-6-deoxy-D-glucose → H2O + Nicotinamide adenine dinucleotide + CDP-4-dehydro-3-6-dideoxy-D-glucose  (cytosol)

96. CDP abequose synthase (CDPABEQS)
   H+ + Nicotinamide adenine dinucleotide - reduced + CDP-4-dehydro-3-6-dideoxy-D-glucose → Nicotinamide adenine dinucleotide + CDP-abequose  (cytosol)

97. Abequosyl transferase (UDCPAT)
   CDP-abequose + Undecaprenyl diphosphate galactose-rhamnose-mannose → CDP + H+ + Undecaprenyl diphosphate galactose-rhamnose-mannose-abequose  (cytosol)

98. O-antigen Acetyl-Transferase (OACT)
   Acetyl-CoA + Undecaprenyl diphosphate galactose-rhamnose-mannose-abequose → Coenzyme A + Undecaprenyl diphosphate galactose-rhamnose-mannose-abequose-acetyl  (cytosol)

99. Glucose-1-phosphate thymidylyltransferase (G1PTT), EC 2.7.7.24
   DTTP + D-Glucose 1-phosphate + H+ → DTDPglucose + Diphosphate  (cytosol)
   Genes: WP_076783540.1

100. DTDPglucose 4,6-dehydratase (TDPGDH), EC 4.2.1.46
   DTDPglucose → DTDP-4-dehydro-6-deoxy-D-glucose + H2O  (cytosol)
   Genes: WP_076782660.1 or WP_076783538.1 or WP_076783542.1

101. DTDP-4-dehydrorhamnose 3,5-epimerase (TDPDRE), EC 5.1.3.13
   DTDP-4-dehydro-6-deoxy-D-glucose → DTDP-4-dehydro-6-deoxy-L-mannose  (cytosol)
   Genes: WP_076783694.1

102. DTDP-4-dehydrorhamnose reductase (TDPDRR), EC 1.1.1.133
   DTDP-4-dehydro-6-deoxy-L-mannose + H+ + Nicotinamide adenine dinucleotide phosphate - reduced → DTDP-L-rhamnose + Nicotinamide adenine dinucleotide phosphate  (cytosol)
   Genes: WP_076783230.1

103. Rhamnosyl transferase (UDCPRT)
   DTDP-L-rhamnose + Undecaprenyl diphosphate galactose → DTDP + H+ + Undecaprenyl diphosphate galactose-rhamnose  (cytosol)

104. Mannosyl transferase (UDCPMT)
   GDP-D-mannose + Undecaprenyl diphosphate galactose-rhamnose → GDP + H+ + Undecaprenyl diphosphate galactose-rhamnose-mannose  (cytosol)

105. UTP-glucose-1-phosphate uridylyltransferase (irreversible) (GALUi), EC 2.7.7.9
   D-Glucose 1-phosphate + H+ + UTP → Diphosphate + UDPglucose  (cytosol)
   Genes: WP_076783363.1

106. UDPglucose 6-dehydrogenase (UDPGD), EC 1.1.1.22
   H2O + 2 Nicotinamide adenine dinucleotide + UDPglucose → 3 H+ + 2 Nicotinamide adenine dinucleotide - reduced + UDP-D-glucuronate  (cytosol)
   Genes: WP_076783537.1

107. Glutamine-fructose-6-phosphate transaminase (GF6PTA), EC 2.6.1.16
   D-Fructose 6-phosphate + L-Glutamine → D-Glucosamine 6-phosphate + L-Glutamate  (cytosol)
   Genes: WP_076781837.1

108. Phosphoglucosamine mutase (PGAMT), EC 5.4.2.10
   D-Glucosamine 1-phosphate ⇌ D-Glucosamine 6-phosphate  (cytosol)

109. Glutamate racemase (GLUR), EC 5.1.1.3
   D-Glutamate ⇌ L-Glutamate  (cytosol)
   Genes: WP_076783195.1

110. Undecaprenyl-diphosphatase (UDCPDP)
   H2O + Undecaprenyl diphosphate → H+ + Phosphate + Undecaprenyl phosphate  (cytosol)
   Genes: WP_076783479.1

111. Undecaprenol-phosphate galactosephosphotransferase (UDCPGT)
   2 H+ + Undecaprenyl phosphate + UDPgalactose → UMP + Undecaprenyl diphosphate galactose  (cytosol)

112. Undecaprenyl-diphosphatase (periplasm) (UDCPDPex)
   H2O + Undecaprenyl diphosphate → H+ + Phosphate + Undecaprenyl phosphate  (extracellular space)
   Genes: WP_076783479.1

113. GDP-mannose phyrophosphatase (GDPMNP), EC 3.6.1.21
   GDP-D-mannose + H2O → GMP + 2 H+ + D-Mannose 1-phosphate  (cytosol)

114. Mannose-1-phosphate guanylyltransferase (GDP) (MAN1PT2), EC 2.7.7.22
   GDP + H+ + D-Mannose 1-phosphate → GDP-D-mannose + Phosphate  (cytosol)
   Genes: WP_076783904.1

Genes: WP_076782925.1, WP_084173851.1, WP_076782821.1, WP_076784016.1, WP_076784332.1, WP_076782828.1, WP_076782775.1, WP_076784015.1, WP_076783716.1, WP_076781944.1, WP_076781789.1, WP_076784364.1, WP_076783793.1, WP_076783540.1, WP_076783363.1, WP_076781837.1, WP_076783195.1, WP_076783904.1, WP_076781423.1, WP_076783694.1, WP_076783230.1, WP_076782660.1, WP_076783538.1, WP_076783542.1, WP_076781425.1, WP_076782364.1, WP_076781529.1, WP_076781421.1, WP_076781417.1, WP_076781793.1, WP_076782358.1, WP_076783479.1, WP_076783537.1, WP_076783504.1